Pathway: Phosphotransferase system (PTS) - Clostridium diolis
KEGG pathway cdy02060
Organism: Clostridium diolis (Prokaryotes > Bacteria > Clostridia > Clostridium)
Projected from a reference pathway through KEGG orthologs, so not all of it need apply to this organism.
Class: Environmental Information Processing > Membrane transport

Interactions and regulation (reference wiring, genes placed by orthology)
D-Glucose is linked to F3K33_19260 [crr] group (F3K33_19260 [crr], F3K33_23170 [crr], F3K33_23955 [crr], F3K33_25675 [crr]) (relation type not given).
F3K33_19260 [crr] group is linked to D-Glucose 6-phosphate (relation type not given).
D-Mannose is linked to the complex of F3K33_23365 [manY] + manX group (manX, F3K33_05080 [manXa], F3K33_11020 [manXa], F3K33_14715 [manXa], F3K33_16985 [manXa], F3K33_19770 [manXa], F3K33_23375 [manXa], F3K33_25245 [manXa], F3K33_09125 [manX], F3K33_19765 [manX], F3K33_25240 [manX]) (relation type not given).
The complex of F3K33_23365 [manY] + manX group is linked to D-Mannose 6-phosphate (relation type not given).
pfkB is linked to beta-D-Fructose 1,6-bisphosphate (relation type not given).
N-Acetyl-D-glucosamine is linked to F3K33_23165 [nagE] (relation type not given).
F3K33_23165 [nagE] is linked to N-Acetyl-D-glucosamine 6-phosphate (relation type not given).
Maltose/D-Glucose is linked to the complex of F3K33_25685 [malX] + F3K33_19260 [crr] group (relation type not given).
The complex of F3K33_25685 [malX] + F3K33_19260 [crr] group is linked to Maltose 6'-phosphate/D-Glucose 6-phosphate (relation type not given).
D-Glucose/D-Glucoside is linked to F3K33_04085 [ptsG] (relation type not given).
F3K33_04085 [ptsG] is linked to D-Glucose 6-phosphate (relation type not given).
Sorbose is linked to F3K33_23370 [sorB] (relation type not given).
F3K33_23370 [sorB] is linked to Sorbose 1-phosphate (relation type not given).
Fructoselysine/Glucoselysine is linked to the complex of F3K33_23230 [gfrD] + F3K33_05090 [gfrC] + F3K33_23245 [gfrA] (relation type not given).
The complex of F3K33_23230 [gfrD] + F3K33_05090 [gfrC] + F3K33_23245 [gfrA] is linked to Fructoselysine 6-phosphate/Glucoselysine-6-phosphate (relation type not given).
Sucrose is linked to F3K33_09510 [scrA]/F3K33_19280 [scrA]/F3K33_25650 [scrA] (relation type not given).
F3K33_09510 [scrA]/F3K33_19280 [scrA]/F3K33_25650 [scrA] is linked to Sucrose 6-phosphate (relation type not given).
Arbutin/Salicin is linked to F3K33_11595 [bglF] (relation type not given).
F3K33_11595 [bglF] is linked to Arbutin 6-phosphate/Salicin 6-phosphate (relation type not given).
Arbutin/Salicin/Cellobiose is linked to the complex of ascF + F3K33_19260 [crr] group (relation type not given).
The complex of ascF + F3K33_19260 [crr] group is linked to Arbutin 6-phosphate/Salicin 6-phosphate/6-Phospho-beta-D-glucosyl-(1,4)-D-glucose (relation type not given).
D-Galactosamine is linked to the complex of agaB + agaD + agaC (relation type not given).
The complex of agaB + agaD + agaC is linked to D-Galactosamine 6-phosphate (relation type not given).
alpha,alpha-Trehalose is linked to the complex of treB + F3K33_19260 [crr] group (relation type not given).
The complex of treB + F3K33_19260 [crr] group is linked to alpha,alpha'-Trehalose 6-phosphate (relation type not given).
N-Acetylmuramate is linked to F3K33_19260 [crr] group (relation type not given).
F3K33_19260 [crr] group is linked to N-Acetylmuramic acid 6-phosphate (relation type not given).
D-Sorbitol is linked to the complex of F3K33_01875 [srlE] + F3K33_01885 [srlB] + srlA (relation type not given).
The complex of F3K33_01875 [srlE] + F3K33_01885 [srlB] + srlA is linked to Sorbitol 6-phosphate (relation type not given).
Galactitol is linked to the complex of F3K33_03150 [gatB]/F3K33_12770 [gatB] + F3K33_12775 [gatC] + F3K33_03145 [gatA]/F3K33_12765 [gatA] (relation type not given).
The complex of F3K33_03150 [gatB]/F3K33_12770 [gatB] + F3K33_12775 [gatC] + F3K33_03145 [gatA]/F3K33_12765 [gatA] is linked to Galactitol 1-phosphate (relation type not given).
2-Amino-2-deoxy-D-gluconate is linked to F3K33_11005 [dgaD] (relation type not given).
F3K33_11005 [dgaD] is linked to D-Glucosaminate-6-phosphate (relation type not given).
Mannitol is linked to F3K33_01335 [cmtB]/F3K33_01325 [mtlA] (relation type not given).
F3K33_01335 [cmtB]/F3K33_01325 [mtlA] is linked to D-Mannitol 1-phosphate (relation type not given).
Ascorbate is linked to the complex of F3K33_17100 [ulaA] + F3K33_13835 [ulaC] + F3K33_13830 [ulaB] (relation type not given).
The complex of F3K33_17100 [ulaA] + F3K33_13835 [ulaC] + F3K33_13830 [ulaB] is linked to L-Ascorbate 6-phosphate (relation type not given).
Cellobiose/Chitobiose is linked to the complex of F3K33_13655 [celB]/F3K33_23590 [celB]/F3K33_23610 [celB] + F3K33_04120 [celA] group (F3K33_04120 [celA], F3K33_05020 [celA], F3K33_10930 [celA], F3K33_13465 [celA], F3K33_13665 [celA], F3K33_19455 [celA], F3K33_23195 [celA], F3K33_23595 [celA], F3K33_23615 [celA], F3K33_23845 [celA]) + F3K33_02200 [celC] group (F3K33_02200 [celC], F3K33_05025 [celC], F3K33_13450 [celC], F3K33_13670 [celC], F3K33_19450 [celC], F3K33_23190 [celC], F3K33_23600 [celC], F3K33_23620 [celC], F3K33_23850 [celC]) (relation type not given).
The complex of F3K33_13655 [celB]/F3K33_23590 [celB]/F3K33_23610 [celB] + F3K33_04120 [celA] group + F3K33_02200 [celC] group is linked to N,N'-Diacetylchitobiose 6'-phosphate/6-Phospho-beta-D-glucosyl-(1,4)-D-glucose (relation type not given).

Genes
pfkB (F3K33_09140): 1-phosphofructokinase [K00882; EC 2.7.1.56]
F3K33_23950: PTS alpha-glucoside transporter subunit IIBC [K02750; EC 2.7.1.208, 2.7.1.-]
F3K33_24525: PTS glucose transporter subunit IIBC [K02750; EC 2.7.1.208, 2.7.1.-]
ascF (F3K33_03860): PTS cellobiose/arbutin/salicin transporter subunit IIBC [K02753; EC 2.7.1.-]
F3K33_11595: PTS beta-glucoside transporter subunit EIIBCA [K02757; EC 2.7.1.-]
F3K33_02200: PTS lactose/cellobiose transporter subunit IIA [K02759; EC 2.7.1.196, 2.7.1.205]
F3K33_05025: PTS lactose/cellobiose transporter subunit IIA [K02759; EC 2.7.1.196, 2.7.1.205]
F3K33_13450: PTS lactose/cellobiose transporter subunit IIA [K02759; EC 2.7.1.196, 2.7.1.205]
F3K33_13670: PTS lactose/cellobiose transporter subunit IIA [K02759; EC 2.7.1.196, 2.7.1.205]
F3K33_19450: PTS lactose/cellobiose transporter subunit IIA [K02759; EC 2.7.1.196, 2.7.1.205]
F3K33_23190: PTS lactose/cellobiose transporter subunit IIA [K02759; EC 2.7.1.196, 2.7.1.205]
F3K33_23600: PTS lactose/cellobiose transporter subunit IIA [K02759; EC 2.7.1.196, 2.7.1.205]
F3K33_23620: PTS lactose/cellobiose transporter subunit IIA [K02759; EC 2.7.1.196, 2.7.1.205]
F3K33_23850: PTS lactose/cellobiose transporter subunit IIA [K02759; EC 2.7.1.196, 2.7.1.205]
F3K33_04120: PTS sugar transporter subunit IIB [K02760; EC 2.7.1.196, 2.7.1.205]
F3K33_05020: PTS sugar transporter subunit IIB [K02760; EC 2.7.1.196, 2.7.1.205]
F3K33_10930: PTS sugar transporter subunit IIB [K02760; EC 2.7.1.196, 2.7.1.205]
F3K33_13465: PTS sugar transporter subunit IIB [K02760; EC 2.7.1.196, 2.7.1.205]
F3K33_13665: PTS sugar transporter subunit IIB [K02760; EC 2.7.1.196, 2.7.1.205]
F3K33_19455: PTS sugar transporter subunit IIB [K02760; EC 2.7.1.196, 2.7.1.205]
F3K33_23195: PTS sugar transporter subunit IIB [K02760; EC 2.7.1.196, 2.7.1.205]
F3K33_23595: PTS sugar transporter subunit IIB [K02760; EC 2.7.1.196, 2.7.1.205]
F3K33_23615: PTS sugar transporter subunit IIB [K02760; EC 2.7.1.196, 2.7.1.205]
F3K33_23845: PTS sugar transporter subunit IIB [K02760; EC 2.7.1.196, 2.7.1.205]
F3K33_13655: PTS sugar transporter subunit IIC [K02761]
F3K33_23590: PTS sugar transporter subunit IIC [K02761]
F3K33_23610: PTS sugar transporter subunit IIC [K02761]
F3K33_09145: PTS fructose transporter subunit IIC [K02770; EC 2.7.1.202]
F3K33_03145: PTS sugar transporter subunit IIA [K02773; EC 2.7.1.200]
F3K33_12765: PTS sugar transporter subunit IIA [K02773; EC 2.7.1.200]
F3K33_03150: PTS sugar transporter subunit IIB [K02774; EC 2.7.1.200]
F3K33_12770: PTS sugar transporter subunit IIB [K02774; EC 2.7.1.200]
F3K33_12775: PTS galactitol transporter subunit IIC [K02775]
F3K33_19260: PTS glucose transporter subunit IIA [K02777; EC 2.7.1.-]
F3K33_23170: PTS glucose transporter subunit IIA [K02777; EC 2.7.1.-]
F3K33_23955: PTS glucose transporter subunit IIA [K02777; EC 2.7.1.-]
F3K33_25675: PTS glucose transporter subunit IIA [K02777; EC 2.7.1.-]
F3K33_01885: PTS sorbitol transporter subunit IIA [K02781; EC 2.7.1.198]
F3K33_01875: PTS sorbitol transporter subunit IIB [K02782; EC 2.7.1.198]
srlA (F3K33_01870): glucitol/sorbitol PTS system EIIC component [K02783]
F3K33_25685: PTS glucose transporter subunit IIBC [K02791; EC 2.7.1.199, 2.7.1.208]
F3K33_05080: PTS mannose transporter subunit IIA [K02793; EC 2.7.1.191]
F3K33_11020: PTS fructose transporter subunit IIA [K02793; EC 2.7.1.191]
F3K33_14715: PTS sugar transporter subunit IIA [K02793; EC 2.7.1.191]
F3K33_16985: PTS mannose transporter subunit IID [K02793; EC 2.7.1.191]
F3K33_19770: PTS mannose transporter subunit IID [K02793; EC 2.7.1.191]
F3K33_23375: PTS sugar transporter subunit IIA [K02793; EC 2.7.1.191]
F3K33_25245: PTS mannose transporter subunit IID [K02793; EC 2.7.1.191]
manX (F3K33_03910): PTS mannose transporter subunit IIAB [K02794; EC 2.7.1.191]
F3K33_09125: PTS fructose transporter subunit IIB [K02794; EC 2.7.1.191]
F3K33_19765: PTS fructose transporter subunit IIB [K02794; EC 2.7.1.191]
F3K33_25240: PTS fructose transporter subunit IIB [K02794; EC 2.7.1.191]
F3K33_23365: PTS sugar transporter subunit IIC [K02795]
F3K33_01335: PTS sugar transporter subunit IIA [K02798; EC 2.7.1.197]
F3K33_01325: PTS mannitol transporter subunit IICB [K02800; EC 2.7.1.197]
F3K33_23165: PTS glucose transporter subunit IIBC [K02804; EC 2.7.1.193]
F3K33_09510: PTS sugar transporter subunit IIC [K02810; EC 2.7.1.211]
F3K33_19280: PTS sugar transporter subunit IIA [K02810; EC 2.7.1.211]
F3K33_25650: PTS sucrose transporter subunit IIBC [K02810; EC 2.7.1.211]
F3K33_23370: PTS sugar transporter subunit IIB [K02813; EC 2.7.1.206]
treB (F3K33_11875): PTS trehalose transporter subunit IIBC [K02819; EC 2.7.1.201]
F3K33_13835: PTS sugar transporter subunit IIA [K02821; EC 2.7.1.194]
F3K33_13830: PTS sugar transporter subunit IIB [K02822; EC 2.7.1.194]
F3K33_17100: PTS ascorbate transporter subunit IIC [K03475]
ptsP (F3K33_01145): phosphoenolpyruvate--protein phosphotransferase [K08483; EC 2.7.3.9]
agaB (F3K33_14740): galactosamine PTS system EIIB component [K10984; EC 2.7.1.-]
agaC (F3K33_14735): galactosamine PTS system EIIC component [K10985]
agaD (F3K33_14730): galactosamine PTS system EIID component [K10986]
F3K33_11005: PTS system mannose/fructose/sorbose family transporter subunit IID [K17467]
F3K33_23245: PTS fructose transporter subunit IIA [K19506; EC 2.7.1.-]
F3K33_05090: PTS sugar transporter subunit IIC [K19508]
F3K33_23230: PTS system mannose/fructose/sorbose family transporter subunit IID [K19509]
F3K33_04085: PTS glucose transporter subunit IIA [K20118; EC 2.7.1.199]
